Mycobactin biosynthesis in Actinomadura rayongensis

Class: Siderophore biosynthesis. Proteins placed by automatic annotation (unreviewed entries).

Other members. Genes: GQ466_29520 (A0A6I4WGX0)
